A KEGG organism pathway
Organism: Legionella lytica (Prokaryotes > Bacteria > other Gammaproteobacteria > Legionella)
Genes are placed on KEGG's reference pathway by orthology. The organism may not use every step.

Reaction sequence 1
1) Acetyl-CoA <=> Acetyl phosphate. Acetyl-CoA + Orthophosphate <=> CoA + Acetyl phosphate (R00230, EC 2.3.1.8). Catalysed by phosphate acetyltransferase: J2N86_08995.
2) Acetyl phosphate <=> Acetate. ATP + Acetate <=> ADP + Acetyl phosphate (R00315, EC 2.7.2.1). Catalysed by acetate kinase: J2N86_08990.

Reaction sequence 2 (genes listed for only part of it)
1) Acetyl-CoA => Pyruvate. Reaction R01196 or R10866. No gene is listed for this step.
2) Pyruvate => Phosphoenolpyruvate. ATP + Pyruvate + H2O <=> AMP + Phosphoenolpyruvate + Orthophosphate (R00199, EC 2.7.9.2). Catalysed by pyruvate, water dikinase: ppsA (J2N86_11190).
3) Phosphoenolpyruvate => Oxaloacetate. Reaction R00345. No gene is listed for this step.
4) Oxaloacetate => (S)-Malate. (S)-Malate + NAD+ <=> Oxaloacetate + NADH + H+ (R00342, EC 1.1.1.37). Catalysed by malate dehydrogenase: J2N86_04320.
5) (S)-Malate <=> Fumarate. (S)-Malate <=> Fumarate + H2O (R01082, EC 4.2.1.2). Catalysed by fumarate hydratase, class II: fumC (J2N86_00405).
6) Fumarate <=> Succinate. Quinone + Succinate <=> Hydroquinone + Fumarate (R02164, EC 1.3.5.1). Catalysed by succinate dehydrogenase flavoprotein subunit: sdhA (J2N86_03255); succinate dehydrogenase iron-sulfur subunit: J2N86_03260; succinate dehydrogenase cytochrome b subunit: sdhC (J2N86_03245); succinate dehydrogenase membrane anchor subunit: sdhD (J2N86_03250).
7) Succinate => Succinyl-CoA. ATP + Succinate + CoA <=> ADP + Orthophosphate + Succinyl-CoA (R00405, EC 6.2.1.5). Catalysed by succinyl-CoA synthetase alpha subunit: sucD (J2N86_03280); succinyl-CoA synthetase beta subunit: sucC (J2N86_03275).
8) Succinyl-CoA => 2-Oxoglutarate. Reaction R01197. No gene is listed for this step.
9) 2-Oxoglutarate => Isocitrate. Isocitrate + NADP+ <=> 2-Oxoglutarate + CO2 + NADPH + H+ (R00267, EC 1.1.1.42). Catalysed by isocitrate dehydrogenase: icd (J2N86_11115).
10) Isocitrate => cis-Aconitate. Isocitrate <=> cis-Aconitate + H2O (R01900, EC 4.2.1.3). Catalysed by aconitate hydratase A / 2-methylisocitrate dehydratase: acnA (J2N86_08970).
11) cis-Aconitate => Citrate. Citrate <=> cis-Aconitate + H2O (R01325, EC 4.2.1.3). Catalysed by aconitate hydratase A / 2-methylisocitrate dehydratase: acnA.
12) Citrate => (3S)-Citryl-CoA. Reaction R01322. No gene is listed for this step.
13) (3S)-Citryl-CoA => Oxaloacetate + Acetyl-CoA. Reaction R00354. No gene is listed for this step.

Further reactions
- Acetyl-CoA => Malonyl-CoA. ATP + Acetyl-CoA + HCO3- <=> ADP + Orthophosphate + Malonyl-CoA (R00742, EC 6.4.1.2). Catalysed by acetyl-CoA carboxylase, biotin carboxylase subunit: accC (J2N86_02380); acetyl-CoA carboxylase carboxyl transferase subunit alpha: J2N86_06235; acetyl-CoA carboxylase carboxyl transferase subunit beta: J2N86_07230; acetyl-CoA carboxylase biotin carboxyl carrier protein: J2N86_02385.
- Acetoacetyl-CoA => Acetyl-CoA. 2 Acetyl-CoA <=> CoA + Acetoacetyl-CoA (R00238, EC 2.3.1.9). Catalysed by acetyl-CoA C-acetyltransferase: J2N86_06710, J2N86_07685, J2N86_13410.
- 10-Formyltetrahydrofolate => 5,10-Methenyltetrahydrofolate. 5,10-Methenyltetrahydrofolate + H2O <=> 10-Formyltetrahydrofolate + H+ (R01655, EC 3.5.4.9). Catalysed by methylenetetrahydrofolate dehydrogenase (NADP+) / methenyltetrahydrofolate cyclohydrolase: folD (J2N86_07115).
- 5,10-Methenyltetrahydrofolate => 5,10-Methylenetetrahydrofolate. 5,10-Methylenetetrahydrofolate + NADP+ <=> 5,10-Methenyltetrahydrofolate + NADPH (R01220, EC 1.5.1.5). Catalysed by methylenetetrahydrofolate dehydrogenase (NADP+) / methenyltetrahydrofolate cyclohydrolase: folD.
- Acetate => Acetyl-CoA. ATP + Acetate + CoA <=> AMP + Diphosphate + Acetyl-CoA (R00235, EC 6.2.1.1). Catalysed by acetyl-CoA synthetase: acs (J2N86_12840).

This pathway is Carbon fixation pathways in prokaryotes - Legionella lytica.
KEGG pathway lly00720
Class: Metabolism > Energy metabolism

Modules complete in this genome
- Phosphate acetyltransferase-acetate kinase pathway, acetyl-CoA => acetate (M00579)
